# Phytohormone action > jasmonic acid > biosynthesis > oxophytodienoate reductase (OPR3)

Organism: Lactuca sativa
Source: MapMan bin assignment (PLAZA 5.0)

Genes assigned to this bin (1):
- Lsat_1_v5_gn_5_141041

Identifier: 11.7.1.6
Parent bin: Phytohormone action > jasmonic acid > biosynthesis
